EMBL GEMs Andreesenia angusta DSM 1989: Folate Metabolism
Organism: Andreesenia angusta DSM 1989
11 reactions and 13 genes.
The model file names no subsystems; reactions are grouped by the subsystem or pathway that their identifiers have in BiGG, VMH, KEGG or MetaCyc, so a group may be only a fragment of its pathway.

reaction | equation | compartment | EC | gene rule | PMID
DHFOR2: Dihydrofolate reductase | 7,8-Dihydrofolate + NADP+ <=> NADPH + Folate | cytosol | - | WP_071061579.1 | -
GCALDD: Glycolaldehyde dehydrogenase | Glycolaldehyde + H2O + NAD+ => Glycolate + 2 H+ + NADH | cytosol | 1.2.1.21 | - | -
HPPK: 2-amino-4-hydroxy-6-hydroxymethyldihydropteridine diphosphokinase | ATP + 2 Amino 4 hydroxy 6 hydroxymethyl 7 8 dihydropteridine => AMP + H+ + 2 Amino 4 hydroxy 6 hydroxymethyl 7 8 dihydropteridine diphosphate | cytosol | - | WP_071063320.1 | -
FOLD3: Dihydropteroate synthase | 4-Aminobenzoate + 2 Amino 4 hydroxy 6 hydroxymethyl 7 8 dihydropteridine diphosphate => Dihydropteroate + Diphosphate | cytosol | 2.5.1.15 | WP_084655825.1 | -
FTHFLi: Formate-tetrahydrofolate ligase | ATP + Formate + 5,6,7,8-Tetrahydrofolate => 10-Formyltetrahydrofolate + ADP + Phosphate | cytosol | 6.3.4.3 | WP_097678086.1 | -
MTHFC: Methenyltetrahydrofolate cyclohydrolase | H2O + 5,10-Methenyltetrahydrofolate <=> 10-Formyltetrahydrofolate + H+ | cytosol | 3.5.4.9 | WP_071063645.1 or WP_071064579.1 or WP_097678086.1 | -
GLUFT: 5-Formyltetrahydrofolate | 5-Formyltetrahydrofolate + L-Glutamate + H+ => 5,6,7,8-Tetrahydrofolate + N-Formyl-L-glutamate | cytosol | 2.1.2.5 | WP_071064847.1 | -
GLYCL: Glycine Cleavage System | Glycine + NAD+ + 5,6,7,8-Tetrahydrofolate => CO2 + 5,10-Methylenetetrahydrofolate + NADH + Ammonium | cytosol | 2.1.2.10 | WP_071062383.1 and WP_071064300.1 and WP_071064302.1 and WP_071064304.1 and WP_071064307.1 | -
MTHFD: Methylenetetrahydrofolate dehydrogenase (NADP) | 5,10-Methylenetetrahydrofolate + NADP+ <=> 5,10-Methenyltetrahydrofolate + NADPH | cytosol | 1.5.1.5 | WP_071063645.1 | -
THFAT: Tetrahydrofolate aminomethyltransferase | H2O + 5,10-Methenyltetrahydrofolate => 5-Formyltetrahydrofolate + H+ | cytosol | 2.1.2.10 | - | -
MTHFR3: 5 10 methylenetetrahydrofolatereductase  NADPH | 2 H+ + 5,10-Methylenetetrahydrofolate + NADPH => 5-Methyltetrahydrofolate + NADP+ | cytosol | 1.5.1.20 | WP_097678036.1 | -